Organism: Brassica napus
Source: MapMan bin assignment (PLAZA 5.0)

Genes assigned to this bin (6):
A06p30510, A09p08450, C01p45280, C03p60030, C03p62550, C09p09570

MapMan bin: Amino acid metabolism > biosynthesis > glutamate family > histidine > histidinol dehydrogenase
Identifier: 4.1.1.2.9
Parent bin: Amino acid metabolism > biosynthesis > glutamate family > histidine
